Organism: Xanthomarina maritima. Proteins placed by automatic annotation (unreviewed entries).

Sub-pathway: CMP-3-deoxy-D-manno-octulosonate from 3-deoxy-D-manno-octulosonate and CTP
Step 1 of 1: 3-deoxy-manno-octulosonate cytidylyltransferase (EC 2.7.7.38). Genes: kdsB (FVF61_01595, A0A5D0GJ87)
  3-deoxy-alpha-D-manno-oct-2-ulosonate + CTP = CMP-3-deoxy-beta-D-manno-octulosonate + diphosphate [RHEA:23448]

Pathway: CMP-3-deoxy-D-manno-octulosonate biosynthesis (nucleotide-sugar biosynthesis) in Xanthomarina maritima.
